228230.4 (emmamglass/ProbioticsAndWomensHealth): D-Alanine metabolism
Organism: Mycolicibacterium canariasense
3 reactions and 5 genes.
The model file names no subsystems; reactions are grouped by the subsystem or pathway that their identifiers have in BiGG, VMH, KEGG or MetaCyc, so a group may be only a fragment of its pathway.
Gene identifiers with a prefix, such as mll:B1R94_08305, appear to be sequence matches in KEGG and can belong to other species.

1. ALAR (rxn38030_c), EC 5.1.1.1
   L-Alanine <=> D-Alanine  (cytosol)
   Genes: mll:B1R94_08305 or rrs:RoseRS_2559 or msa:Mycsm_01108 or cbq:AL705_02610

2. ALAALAr (rxn38070_c), EC 6.3.2.4
   ATP + 2 D-Alanine => ADP + Phosphate + H+ + Ala-Ala  (cytosol)
   Genes: mgi:Mflv_4219

3. D-Alanine:2-oxoglutarate aminotransferase (rxn00849_c), EC 2.6.1.21
   2-Oxoglutarate + D-Alanine <=> Pyruvate + D-Glutamate  (cytosol)

Genes: mll:B1R94_08305, rrs:RoseRS_2559, msa:Mycsm_01108, cbq:AL705_02610, mgi:Mflv_4219